Organism: Sus scrofa

Ligands in cell-cell communication lists:
- CDH1: listed by ConnectomeDB2025; inferred from the human pair; PMID 12434297, 7969453, 9233649, 9425167

Receptor: ITGAE